# Insulin resistance - Eptesicus fuscus (big brown bat)
KEGG pathway efus04931
Organism: Eptesicus fuscus (big brown bat) (Eukaryotes > Animals > Mammals > Chiroptera)
The steps and any description are KEGG's general ones. This genome's genes are matched to them by orthology.
Class: Human Diseases > Endocrine and metabolic disease

[Interactions and regulation (reference wiring, genes placed by orthology)]
* Key: -> activation, -| inhibition, => induced expression, =| repressed expression, --- binding, -+- dissociation, ..> indirect effect, -/- lost interaction, ... state change.
* PTPN1/PTPN11/PTPRF -| INSR
* PTPN1/PTPN11/PTPRF -| IRS1 (dephosphorylation)
* INSR -> IRS1 (phosphorylation)
* IRS1 -> PIK3CA group (PIK3CA, PIK3CD, PIK3CB, PIK3R3, PIK3R2, PIK3R1)
* PIK3CA group -> PRKCZ
* INS -> RPS6KA1 group (RPS6KA1, RPS6KA3, RPS6KA2, RPS6KA6) (indirect effect)
* INS -> INSR
* RPS6KA1 group -> PPP1CC group (PPP1CC, PPP1CA, PPP1CB, PPP1R3B, PPP1R3A, PPP1R3C, PPP1R3D, PPP1R3E, 103297381 [PPP1C]) (phosphorylation)
* PPP1CC group -> GYS2/GYS1 (dephosphorylation)
* GYS2/GYS1 -> Starch
* PRKCB -| INSR (phosphorylation)
* MTOR -> RPS6KB2/RPS6KB1 (phosphorylation)
* RPS6KB2/RPS6KB1 -| IRS1 (phosphorylation)
* GSK3B -| GYS2/GYS1 (phosphorylation)
* TRIB3 -| AKT2/AKT3/AKT1
* PRKAA2 group (PRKAA2, PRKAA1, PRKAB1, PRKAB2, PRKAG1, PRKAG3, PRKAG2, 103292057 [PRKAG]) -| ACACB (phosphorylation)
* Malonyl-CoA -| CPT1B
* N-Acylsphingosine -> PRKCQ/PRKCB/PRKCD; PTPA
* PRKCQ/PRKCB/PRKCD -| IRS1 (phosphorylation)
* PTPA -| AKT2/AKT3/AKT1 (dephosphorylation)
* INS -> NR1H3/NR1H2; SREBF1 (indirect effect)
* INSR -> IRS2 (phosphorylation)
* IRS1 -> PIK3CA group
* IRS2 -> PIK3CA group
* NR1H3/NR1H2 -> SREBF1 (indirect effect)
* SREBF1 => ACACB
* PPP1CC group -| PYGL/PYGB/PYGM (dephosphorylation, indirect effect)
* PYGL/PYGB/PYGM -> D-Glucose (indirect effect)
* D-Fructose ..> PPARGC1B
* D-Fructose -> MLXIPL/MLXIP/MLX (indirect effect)
* PPARGC1B -> SREBF1; MLXIPL/MLXIP/MLX
* MLXIPL/MLXIP/MLX => ACACB
* D-Glucose ..> PTPA
* PTPA -> MLXIPL/MLXIP/MLX (dephosphorylation)
* PPARGC1A -> PPARA
* PPARA -> TRIB3
* FOXO1 => PCK1/PCK2; G6PC3/G6PC1
* G6PC3/G6PC1 -> D-Glucose (indirect effect)
* PCK1/PCK2 -> D-Glucose (indirect effect)
* Malonyl-CoA -| CPT1A
* Diacylglycerol -> 103305423 [PRKCE]; IKBKB
* 103305423 [PRKCE] -> MAPK10/MAPK8/MAPK9
* 103305423 [PRKCE] -| INSR (phosphorylation)
* MAPK10/MAPK8/MAPK9 -| IRS2 (phosphorylation)
* INSR -> OGT (phosphorylation)
* IRS1 -> PIK3CA group (phosphorylation)
* PIK3CA group -> Phosphatidylinositol-3,4,5-trisphosphate
* Phosphatidylinositol-3,4,5-trisphosphate -> PDPK1
* PDPK1 -> AKT2/AKT3/AKT1 (phosphorylation)
* AKT2/AKT3/AKT1 -> NOS3 (phosphorylation)
* AKT2/AKT3/AKT1 -| GSK3B; FOXO1 (phosphorylation)
* NOS3 -> Nitric oxide
* GYS2/GYS1 glycosylates OGT
* GYS2/GYS1 -> (Gal)3 (GlcNAc)4 (Man)3
* OGT -| IRS1; PIK3CA group; PDPK1; AKT2/AKT3/AKT1 (glycosylation)
* OGT glycosylates NOS3, GSK3B, NR1H3/NR1H2 and MLXIPL/MLXIP/MLX
* PTEN -| Phosphatidylinositol-3,4,5-trisphosphate (dephosphorylation)
* OGA -| OGT (indirect effect)
* IL6 -> STAT3 (indirect effect)
* STAT3 => SOCS3
* SOCS3 -| IRS1 (indirect effect)
* Nitric oxide -| IRS1
* TNF -> TNFRSF1A
* TNFRSF1A -> MAPK10/MAPK8/MAPK9; IKBKB (indirect effect)
* IKBKB phosphorylates NFKBIA
* IKBKB -| IRS1 (phosphorylation)
* NFKBIA -+- NFKB1/RELA
* NFKB1/RELA -> NOS3 (indirect effect)
* NFKB1/RELA => IL6; TNF
* NOS3 -> Nitric oxide (indirect effect)
* MAPK10/MAPK8/MAPK9 -| IRS1 (phosphorylation)
* SOCS3 ..> SREBF1
* SOCS3 -| IRS1; IRS2
* SREBF1 -| IRS2 (indirect effect)
* IKBKB -| IRS2 (phosphorylation)
* OGT glycosylates CRTC2 and FOXO1
* CRTC2 -> CREB1 group (CREB1, CREB3, CREB3L1, CREB3L2, CREB3L3, CREB3L4, CREB5)
* CREB1 group -> PPARGC1A (indirect effect)
* PPARGC1A -> OGT

[Genes]
* PYGL (103283751): glycogen phosphorylase, liver form [K00688; EC 2.4.1.1]
* PYGB (103285726): glycogen phosphorylase, brain form [K00688; EC 2.4.1.1]
* PYGM (103302055): glycogen phosphorylase, muscle form [K00688; EC 2.4.1.1]
* GYS2 (103285142): glycogen [starch] synthase, liver isoform X1 [K00693; EC 2.4.1.11]
* GYS1 (103297644): glycogen [starch] synthase, muscle [K00693; EC 2.4.1.11]
* GFPT1 (103291521): glutamine--fructose-6-phosphate aminotransferase [isomerizing] 1 isoform X1 [K00820; EC 2.6.1.16]
* GFPT2 (103301657): glutamine--fructose-6-phosphate aminotransferase [isomerizing] 2 [K00820; EC 2.6.1.16]
* PIK3CA (103286747): phosphatidylinositol 4,5-bisphosphate 3-kinase catalytic subunit alpha isoform [K00922; EC 2.7.1.153]
* PIK3CD (103295411): phosphatidylinositol 4,5-bisphosphate 3-kinase catalytic subunit delta isoform isoform X1 [K00922; EC 2.7.1.153]
* PIK3CB (103296140): phosphatidylinositol 4,5-bisphosphate 3-kinase catalytic subunit beta isoform isoform X1 [K00922; EC 2.7.1.153]
* G6PC3 (103293042): glucose-6-phosphatase 3 isoform X1 [K01084; EC 3.1.3.9]
* G6PC1 (103293066): glucose-6-phosphatase catalytic subunit 1 [K01084; EC 3.1.3.9]
* PTEN (103296377): phosphatidylinositol 3,4,5-trisphosphate 3-phosphatase and dual-specificity protein phosphatase PTEN isoform X1 [K01110; EC 3.1.3.16, 3.1.3.48, 3.1.3.67]
* PCK1 (103285773): phosphoenolpyruvate carboxykinase, cytosolic [GTP] [K01596; EC 4.1.1.32]
* PCK2 (103301495): phosphoenolpyruvate carboxykinase [GTP], mitochondrial [K01596; EC 4.1.1.32]
* ACACB (103286902): acetyl-CoA carboxylase 2 [K01946; EC 6.4.1.2, 6.3.4.14, 2.1.3.15]
* NFKB1 (103299786): nuclear factor NF-kappa-B p105 subunit [K02580]
* PIK3R3 (103294784): phosphatidylinositol 3-kinase regulatory subunit gamma [K02649]
* PIK3R2 (103299551): phosphatidylinositol 3-kinase regulatory subunit beta [K02649]
* PIK3R1 (103305161): phosphatidylinositol 3-kinase regulatory subunit alpha isoform X1 [K02649]
* GSK3B (103290720): glycogen synthase kinase-3 beta isoform X3 [K03083; EC 2.7.11.26]
* TNF (103300478): tumor necrosis factor isoform X1 [K03156]
* TNFRSF1A (103289002): tumor necrosis factor receptor superfamily member 1A [K03158]
* RPS6KA1 (103291913): ribosomal protein S6 kinase alpha-1 isoform X1 [K04373; EC 2.7.11.1]
* RPS6KA3 (103297815): ribosomal protein S6 kinase alpha-3 isoform X1 [K04373; EC 2.7.11.1]
* RPS6KA2 (103299834): ribosomal protein S6 kinase alpha-2 [K04373; EC 2.7.11.1]
* RPS6KA6 (114228252): ribosomal protein S6 kinase alpha-6 [K04373; EC 2.7.11.1]
* MAPK10 (103287875): mitogen-activated protein kinase 10 isoform X1 [K04440; EC 2.7.11.24]
* MAPK8 (103292821): mitogen-activated protein kinase 8 isoform X1 [K04440; EC 2.7.11.24]
* MAPK9 (103301660): mitogen-activated protein kinase 9 isoform X2 [K04440; EC 2.7.11.24]
* AKT2 (103284312): RAC-beta serine/threonine-protein kinase isoform X2 [K04456; EC 2.7.11.1]
* AKT3 (103293483): RAC-gamma serine/threonine-protein kinase [K04456; EC 2.7.11.1]
* AKT1 (103301793): RAC-alpha serine/threonine-protein kinase isoform X1 [K04456; EC 2.7.11.1]
* INS (103303257): insulin [K04526]
* INSR (103295001): insulin receptor isoform X1 [K04527; EC 2.7.10.1]
* RPS6KB2 (103291072): ribosomal protein S6 kinase beta-2 [K04688; EC 2.7.11.1]
* RPS6KB1 (103293178): ribosomal protein S6 kinase beta-1 isoform X1 [K04688; EC 2.7.11.1]
* STAT3 (103293093): signal transducer and activator of transcription 3 isoform X1 [K04692]
* SOCS3 (103298250): suppressor of cytokine signaling 3 [K04696]
* NFKBIA (103301979): NF-kappa-B inhibitor alpha [K04734]
* RELA (103291087): transcription factor p65 isoform X1 [K04735]
* IL6 (103292051): interleukin-6 [K05405]
* PTPRF (103294819): receptor-type tyrosine-protein phosphatase F isoform X1 [K05695; EC 3.1.3.48]
* PTPN1 (103285744): tyrosine-protein phosphatase non-receptor type 1 isoform X2 [K05696; EC 3.1.3.48]
* CREB1 (103289363): cyclic AMP-responsive element-binding protein 1 isoform X1 [K05870]
* PRKCD (103290422): protein kinase C delta type [K06068; EC 2.7.11.13]
* CD36 (103293278): platelet glycoprotein 4 [K06259]
* PPP1CC (103287049): serine/threonine-protein phosphatase PP1-gamma catalytic subunit isoform X2 [K06269; EC 3.1.3.16]
* PPP1CA (103290927): serine/threonine-protein phosphatase PP1-alpha catalytic subunit [K06269; EC 3.1.3.16]
* 103297381: serine/threonine-protein phosphatase PP1-gamma catalytic subunit B-like isoform X2 [K06269; EC 3.1.3.16]
* PPP1CB (103305499): serine/threonine-protein phosphatase PP1-beta catalytic subunit [K06269; EC 3.1.3.16]
* PDPK1 (103290523): 3-phosphoinositide-dependent protein kinase 1 isoform X1 [K06276; EC 2.7.11.1]
* IRS2 (103288306): insulin receptor substrate 2 isoform X4 [K07187]
* PPP1R3B (103290295): protein phosphatase 1 regulatory subunit 3B isoform X1 [K07189]
* PPP1R3A (103295920): protein phosphatase 1 regulatory subunit 3A [K07189]
* PPP1R3C (103300054): protein phosphatase 1 regulatory subunit 3C [K07189]
* PPP1R3D (103300227): protein phosphatase 1 regulatory subunit 3D [K07189]
* PPP1R3E (103301513): protein phosphatase 1 regulatory subunit 3E [K07189]
* SLC2A4 (103296925): solute carrier family 2, facilitated glucose transporter member 4 isoform X1 [K07191]
* SREBF1 (103299391): sterol regulatory element-binding protein 1 isoform X1 [K07197]
* PRKAA2 (103284058): 5'-AMP-activated protein kinase catalytic subunit alpha-2 [K07198; EC 2.7.11.31]
* PRKAA1 (103298839): 5'-AMP-activated protein kinase catalytic subunit alpha-1 isoform X1 [K07198; EC 2.7.11.31]
* PRKAB1 (103287096): 5'-AMP-activated protein kinase subunit beta-1 [K07199]
* PRKAB2 (103298845): 5'-AMP-activated protein kinase subunit beta-2 isoform X1 [K07199]
* PRKAG1 (103285258): 5'-AMP-activated protein kinase subunit gamma-1 isoform X2 [K07200]
* PRKAG3 (103289309): 5'-AMP-activated protein kinase subunit gamma-3 isoform X1 [K07200]
* 103292057: 5'-AMP-activated protein kinase, regulatory gamma subunit [K07200]
* PRKAG2 (103301776): 5'-AMP-activated protein kinase subunit gamma-2 [K07200]
* FOXO1 (103295646): forkhead box protein O1 [K07201]
* PPARGC1A (103284878): peroxisome proliferator-activated receptor gamma coactivator 1-alpha isoform X2 [K07202]
* MTOR (103295323): serine/threonine-protein kinase mTOR [K07203; EC 2.7.11.1]
* IKBKB (103288179): inhibitor of nuclear factor kappa-B kinase subunit beta [K07209; EC 2.7.11.10]
* PTPN11 (103287068): tyrosine-protein phosphatase non-receptor type 11 isoform X1 [K07293; EC 3.1.3.48]
* PPARA (103298643): peroxisome proliferator-activated receptor alpha [K07294]
* SLC2A1 (103294834): solute carrier family 2, facilitated glucose transporter member 1 isoform X2 [K07299]
* SLC2A2 (103286732): MFS transporter, SP family, solute carrier family 2 (facilitated glucose transporter), member 2 [K07593]
* NR1H2 (103297610): liver X receptor beta [K08535]
* NR1H3 (103290835): liver X receptor alpha [K08536]
* SLC27A4 (103296052): solute carrier family 27 (fatty acid transporter), member 1/4 [K08745; EC 6.2.1.-]
* SLC27A1 (103299562): solute carrier family 27 (fatty acid transporter), member 1/4 [K08745; EC 6.2.1.-]
* SLC27A2 (103287419): long-chain fatty acid transport protein 2 isoform X1 [K08746; EC 6.2.1.-, 6.2.1.3]
* SLC27A5 (103304167): long-chain fatty acid transport protein 5 isoform X1 [K08748; EC 6.2.1.7]
* SLC27A6 (103286211): solute carrier family 27 (fatty acid transporter), member 6 [K08749]
* CPT1A (103290906): carnitine O-palmitoyltransferase 1, liver isoform [K08765; EC 2.3.1.21]
* SLC27A3 (103298935): solute carrier family 27 (fatty acid transporter), member 3 [K08772; EC 6.2.1.-]
* CREB5 (103291632): cyclic AMP-responsive element-binding protein 5 [K09047]
* CREB3 (103286442): cyclic AMP-responsive element-binding protein 3 isoform X1 [K09048]
* CREB3L1 (103290849): cyclic AMP-responsive element-binding protein 3-like protein 1 [K09048]
* CREB3L2 (103294106): cyclic AMP-responsive element-binding protein 3-like protein 2 [K09048]
* CREB3L3 (103294228): cyclic AMP-responsive element-binding protein 3-like protein 3 [K09048]
* CREB3L4 (103298930): cyclic AMP-responsive element-binding protein 3-like protein 4 [K09048]
* MLXIPL (103286039): MAX-like protein X [K09113]
* MLXIP (103287226): MAX-like protein X [K09113]
* MLX (103293087): MAX-like protein X [K09113]
* OGT (103300709): UDP-N-acetylglucosamine--peptide N-acetylglucosaminyltransferase 110 kDa subunit isoform X2 [K09667; EC 2.4.1.255]
* AGT (103293490): angiotensinogen [K09821]
* NOS3 (103301781): nitric oxide synthase, endothelial isoform X1 [K13242; EC 1.14.13.39]
* OGA (103288497): protein O-GlcNAcase isoform X1 [K15719; EC 3.2.1.169, 2.3.1.48]
* IRS1 (103289256): insulin receptor substrate 1 [K16172]
* CRTC2 (103298932): CREB-regulated transcription coactivator 2 isoform X1 [K16333]
* PTPA (103296028): serine/threonine-protein phosphatase 2A activator isoform X1 [K17605]
* TBC1D4 (103288392): TBC1 domain family member 4 [K17902]
* PPARGC1B (103295739): peroxisome proliferator-activated receptor gamma coactivator 1-beta [K17962]
* 103305423: protein kinase C epsilon type isoform X1 [K18050; EC 2.7.11.13]
* PRKCQ (103298591): protein kinase C theta type [K18052; EC 2.7.11.13]
* PRKCZ (103295368): protein kinase C zeta type isoform X1 [K18952; EC 2.7.11.13]
* TRIB3 (103285593): tribbles homolog 3 isoform X1 [K19518]
* CPT1B (103298661): carnitine O-palmitoyltransferase 1, muscle isoform [K19523; EC 2.3.1.21]
* PRKCB (103296210): protein kinase C beta type isoform X1 [K19662; EC 2.7.11.13]
